One subsystem of EMBL GEMs Verrucosispora maris AB 18 032, a genome-scale metabolic model of Verrucosispora maris AB 18 032: 7 reactions and 1 gene.
The model file names no subsystems; reactions are grouped by the subsystem or pathway that their identifiers have in BiGG, VMH, KEGG or MetaCyc, so a group may be only a fragment of its pathway.

1. FMN dependent monooxygenase  ethanesulfonate
   O2 + Ethanesulfonate + Flavin mononucleotide reduced -> Acetaldehyde + FMN + H+ + H2O + Sulfite  (cytosol)
   Genes: WP_013734279.1

2. FmnRD dependent monooxygenase  methanesulfonate
   Methanesulfonate + O2 + Flavin mononucleotide reduced -> Formaldehyde + FMN + H+ + H2O + Sulfite  (cytosol)
   Genes: WP_013734279.1

3. FMN dependent monooxygenase  butanesulfonate
   O2 + Butanesulfonate + Flavin mononucleotide reduced -> Butanal + FMN + H+ + H2O + Sulfite  (cytosol)
   Genes: WP_013734279.1

4. FMN dependent monooxygenase  hexanesulfonate
   O2 + Flavin mononucleotide reduced + Hexanesulfonate -> FMN + H+ + H2O + Sulfite + Hexanal  (cytosol)
   Genes: WP_013734279.1

5. FMN dependent monooxygenase  taurine
   O2 + Taurine + Flavin mononucleotide reduced -> FMN + H+ + H2O + Sulfite + Aminoacetaldehyde  (cytosol)
   Genes: WP_013734279.1

6. FMN dependent monooxygenase  sulfoacetate
   O2 + Flavin mononucleotide reduced + Sulfoacetate -> FMN + Glyoxylate + H+ + H2O + Sulfite  (cytosol)
   Genes: WP_013734279.1

7. FMN dependent monooxygenase  isethionate
   O2 + Flavin mononucleotide reduced + Isethionate -> FMN + Glycolaldehyde + H+ + H2O + Sulfite  (cytosol)
   Genes: WP_013734279.1

Subsystem: Phosphate and sulfur